Pathway: Glycine, serine and threonine metabolism - Pontivivens nitratireducens
KEGG pathway mon00260
Organism: Pontivivens nitratireducens (Prokaryotes > Bacteria > Alphaproteobacteria > Pontivivens)
Derived from the reference map by orthology, which does not show that the pathway is active here.
Class: Metabolism > Amino acid metabolism

Serine is derived from 3-phospho-D-glycerate, an intermediate of glycolysis, and glycine is derived from serine. Threonine is an essential amino acid, which animals cannot synthesize. In bacteria and plants, threonine is derived from aspartate.

## Ectoine biosynthesis, aspartate => ectoine (module M00033, complete in this genome)
(1) L-Aspartate => 4-Phospho-L-aspartate. ATP + L-Aspartate <=> ADP + 4-Phospho-L-aspartate (R00480, EC 2.7.2.4). Catalysed by aspartate kinase: G8E03_03485, G8E03_04080.
(2) 4-Phospho-L-aspartate => L-Aspartate 4-semialdehyde. L-Aspartate 4-semialdehyde + Orthophosphate + NADP+ <=> 4-Phospho-L-aspartate + NADPH + H+ (R02291, EC 1.2.1.11). Catalysed by aspartate-semialdehyde dehydrogenase: G8E03_01310.
(3) L-Aspartate 4-semialdehyde => L-2,4-Diaminobutanoate. L-Glutamate + L-Aspartate 4-semialdehyde <=> 2-Oxoglutarate + L-2,4-Diaminobutanoate (R06977, EC 2.6.1.76). Catalysed by diaminobutyrate-2-oxoglutarate transaminase: ectB (G8E03_03475); L-2,4-diaminobutyrate transaminase: G8E03_07590.
(4) L-2,4-Diaminobutanoate => N(gamma)-Acetyldiaminobutyrate. L-2,4-Diaminobutanoate + Acetyl-CoA <=> N(gamma)-Acetyldiaminobutyrate + CoA (R06978, EC 2.3.1.178). Catalysed by L-2,4-diaminobutyric acid acetyltransferase: ectA (G8E03_03470).
(5) N(gamma)-Acetyldiaminobutyrate => Ectoine. N(gamma)-Acetyldiaminobutyrate <=> H2O + Ectoine (R06979, EC 4.2.1.108). Catalysed by L-ectoine synthase: G8E03_03480.

## Serine biosynthesis, glycerate-3P => serine (module M00020, complete in this genome)
(1) 3-Phospho-D-glycerate <=> 3-Phosphonooxypyruvate. 3-Phospho-D-glycerate + NAD+ <=> 3-Phosphonooxypyruvate + NADH + H+ (R01513, EC 1.1.1.95). Catalysed by D-3-phosphoglycerate dehydrogenase / 2-oxoglutarate reductase: G8E03_09390.
(2) 3-Phosphonooxypyruvate <=> O-Phospho-L-serine. O-Phospho-L-serine + 2-Oxoglutarate <=> 3-Phosphonooxypyruvate + L-Glutamate (R04173, EC 2.6.1.52). Catalysed by phosphoserine aminotransferase: G8E03_09385.
(3) O-Phospho-L-serine => L-Serine. O-Phospho-L-serine + H2O <=> L-Serine + Orthophosphate (R00582, EC 3.1.3.3). Catalysed by phosphoserine phosphatase: serB (G8E03_08520).

## Betaine biosynthesis, choline => betaine (module M00555, complete in this genome)
(1) Choline => Betaine aldehyde. Choline + Acceptor <=> Betaine aldehyde + Reduced acceptor (R01025, EC 1.1.99.1). Catalysed by choline dehydrogenase: betA (G8E03_15900).
(2) Betaine aldehyde => Betaine. Betaine aldehyde + NAD+ + H2O <=> Betaine + NADH + 2 H+ (R02565, EC 1.2.1.8). Catalysed by betaine-aldehyde dehydrogenase: betB (G8E03_15895). Alternatively: Betaine aldehyde + NADP+ + H2O <=> Betaine + NADPH + 2 H+ (R02566, EC 1.2.1.8). Catalysed by betaine-aldehyde dehydrogenase: betB.

## Glycine cleavage system (module M00621, complete in this genome)
(1) Glycine + Lipoylprotein <=> [Protein]-S8-aminomethyldihydrolipoyllysine + CO2 (R03425, EC 1.4.4.2). Catalysed by glycine cleavage system P protein (glycine dehydrogenase): gcvP (G8E03_01105).
(2) [Protein]-S8-aminomethyldihydrolipoyllysine + Tetrahydrofolate <=> Dihydrolipoylprotein + 5,10-Methylenetetrahydrofolate + Ammonia (R04125, EC 2.1.2.10). Catalysed by glycine cleavage system T protein (aminomethyltransferase): gcvT (G8E03_01095).
(3) Dihydrolipoylprotein => Lipoylprotein. Dihydrolipoylprotein + NAD+ <=> Lipoylprotein + NADH + H+ (R03815, EC 1.8.1.4). Catalysed by dihydrolipoyl dehydrogenase: lpdA (G8E03_10090), lpdA (G8E03_14505).
(4) From the substrate of step 2: Glycine + Tetrahydrofolate => Ammonia + 5,10-Methylenetetrahydrofolate. Glycine + Tetrahydrofolate + NAD+ <=> 5,10-Methylenetetrahydrofolate + Ammonia + CO2 + NADH + H+ (R01221, EC 1.4.1.27). Catalysed by glycine cleavage system P protein (glycine dehydrogenase): gcvP; dihydrolipoyl dehydrogenase: lpdA; glycine cleavage system T protein (aminomethyltransferase): gcvT; glycine cleavage system H protein: gcvH (G8E03_01100).

## Threonine biosynthesis, aspartate => homoserine => threonine (module M00018, partly present)
(1) L-Aspartate => 4-Phospho-L-aspartate. Reaction R00480 (G8E03_03485, G8E03_04080), as in step 1 of module M00033.
(2) 4-Phospho-L-aspartate => L-Aspartate 4-semialdehyde. Reaction R02291 (G8E03_01310), as in step 2 of module M00033.
(3) L-Aspartate 4-semialdehyde <=> L-Homoserine. L-Homoserine + NAD+ <=> L-Aspartate 4-semialdehyde + NADH + H+ (R01773, EC 1.1.1.3). Catalysed by homoserine dehydrogenase: G8E03_05430. Alternatively: L-Homoserine + NADP+ <=> L-Aspartate 4-semialdehyde + NADPH + H+ (R01775, EC 1.1.1.3). Catalysed by homoserine dehydrogenase: G8E03_05430.
(4) L-Homoserine => O-Phospho-L-homoserine. Reaction R01771. No gene is listed for this step.
(5) O-Phospho-L-homoserine => L-Threonine. O-Phospho-L-homoserine + H2O <=> L-Threonine + Orthophosphate (R01466, EC 4.2.3.1). Catalysed by threonine synthase: G8E03_02075.

## Betaine degradation, bacteria, betaine => pyruvate (module M00975, partly present)
(1) Betaine => N,N-Dimethylglycine. Reaction R13016. No gene is listed for this step.
(2) N,N-Dimethylglycine => Sarcosine. N,N-Dimethylglycine + Tetrahydrofolate + Electron-transferring flavoprotein <=> Sarcosine + 5,10-Methylenetetrahydrofolate + Reduced electron-transferring flavoprotein (R01565, EC 1.5.8.4). Catalysed by dimethylglycine dehydrogenase: G8E03_14350.
(3) Sarcosine => Glycine. Sarcosine + H2O + Oxygen <=> Glycine + Formaldehyde + Hydrogen peroxide (R00610, EC 1.5.3.1). Catalysed by sarcosine oxidase, subunit alpha: G8E03_07645; sarcosine oxidase, subunit beta: G8E03_07625; sarcosine oxidase, subunit delta: G8E03_07640; sarcosine oxidase, subunit gamma: G8E03_07650. Alternatively: Sarcosine + Tetrahydrofolate + Oxygen <=> Glycine + 5,10-Methylenetetrahydrofolate + Hydrogen peroxide (R12967, EC 1.5.3.24). Catalysed by sarcosine oxidase, subunit alpha: G8E03_07645; sarcosine oxidase, subunit beta: G8E03_07625; sarcosine oxidase, subunit delta: G8E03_07640; sarcosine oxidase, subunit gamma: G8E03_07650.
(4) Glycine <=> L-Serine. 5,10-Methylenetetrahydrofolate + Glycine + H2O <=> Tetrahydrofolate + L-Serine (R00945, EC 2.1.2.1). Catalysed by glycine hydroxymethyltransferase: G8E03_05640.
(5) L-Serine => Pyruvate. L-Serine <=> Pyruvate + Ammonia (R00220, EC 4.3.1.17, 4.3.1.19). Catalysed by L-serine dehydratase: G8E03_14095; threonine dehydratase: G8E03_03100, G8E03_14400.

## Ectoine degradation, ectoine => aspartate (module M00919, partly present)
(1) Ectoine => N(alpha)-Acetyl-L-2,4-diaminobutyrate. Ectoine + H2O <=> N(alpha)-Acetyl-L-2,4-diaminobutyrate (R09800, EC 3.5.4.44). Catalysed by ectoine hydrolase: doeA (G8E03_07580).
(2) N(alpha)-Acetyl-L-2,4-diaminobutyrate => L-2,4-Diaminobutanoate. N(alpha)-Acetyl-L-2,4-diaminobutyrate + H2O <=> L-2,4-Diaminobutanoate + Acetate (R09801, EC 3.5.1.125). Catalysed by N2-acetyl-L-2,4-diaminobutanoate deacetylase: doeB (G8E03_07585).
(3) L-2,4-Diaminobutanoate => L-Aspartate 4-semialdehyde. Reaction R06977 (ectB, G8E03_07590), as in step 3 of module M00033.
(4) L-Aspartate 4-semialdehyde => L-Aspartate. Reaction R09805. No gene is listed for this step.

## Further reactions
5-Hydroxyectoine <=> (2S,3S)-2-Acetamido-3-hydroxy-4-aminobutyrate. 5-Hydroxyectoine + H2O <=> (2S,3S)-2-Acetamido-3-hydroxy-4-aminobutyrate (R13638, EC 3.5.4.44). Catalysed by ectoine hydrolase: doeA.
(2S,3S)-2-Acetamido-3-hydroxy-4-aminobutyrate => 4-Amino-L-allothreonine. (2S,3S)-2-Acetamido-3-hydroxy-4-aminobutyrate + H2O <=> 4-Amino-L-allothreonine + Acetate (R13639, EC 3.5.1.125). Catalysed by N2-acetyl-L-2,4-diaminobutanoate deacetylase: doeB.
L-Threonine <=> Glycine. L-Threonine <=> Glycine + Acetaldehyde (R00751, EC 4.1.2.48). Catalysed by threonine aldolase: G8E03_03825.
Aminoacetone => Methylglyoxal. Aminoacetone + H2O + Oxygen <=> Methylglyoxal + Ammonia + Hydrogen peroxide (R02529, EC 1.4.3.4). Catalysed by monoamine oxidase: G8E03_02880.
Glycine <=> Glyoxylate. Glycine + 2-Oxoglutarate <=> Glyoxylate + L-Glutamate (R00372, EC 2.6.1.44). Catalysed by alanine-glyoxylate transaminase / serine-glyoxylate transaminase / serine-pyruvate transaminase: G8E03_09270.
Glycine => 5-Aminolevulinate. Succinyl-CoA + Glycine <=> 5-Aminolevulinate + CoA + CO2 (R00830, EC 2.3.1.37). Catalysed by 5-aminolevulinate synthase: hemA (G8E03_14785).
Glycine <=> L-Allothreonine. L-Allothreonine <=> Glycine + Acetaldehyde (R06171, EC 4.1.2.48). Catalysed by threonine aldolase: G8E03_03825.
L-Threonine => 2-Oxobutanoate. L-Threonine <=> 2-Oxobutanoate + Ammonia (R00996, EC 4.3.1.19). Catalysed by threonine dehydratase: G8E03_03100, G8E03_14400.
L-Serine <=> Hydroxypyruvate. L-Serine + Pyruvate <=> Hydroxypyruvate + L-Alanine (R00585, EC 2.6.1.51). Catalysed by alanine-glyoxylate transaminase / serine-glyoxylate transaminase / serine-pyruvate transaminase: G8E03_09270.
L-Serine <=> Glycine. L-Serine + Glyoxylate <=> Hydroxypyruvate + Glycine (R00588, EC 2.6.1.45). Catalysed by alanine-glyoxylate transaminase / serine-glyoxylate transaminase / serine-pyruvate transaminase: G8E03_09270.
L-Serine => L-Tryptophan. L-Serine + Indoleglycerol phosphate <=> L-Tryptophan + D-Glyceraldehyde 3-phosphate + H2O (R02722, EC 4.2.1.20). Catalysed by tryptophan synthase alpha chain: G8E03_14510; tryptophan synthase beta chain: trpB (G8E03_14535).
D-Glycerate <=> Hydroxypyruvate. D-Glycerate + NAD+ <=> Hydroxypyruvate + NADH + H+ (R01388, EC 1.1.1.81). Catalysed by glyoxylate/hydroxypyruvate reductase: G8E03_01490.
D-Glycerate <=> Hydroxypyruvate. D-Glycerate + NADP+ <=> Hydroxypyruvate + NADPH + H+ (R01392, EC 1.1.1.79, 1.1.1.81). Catalysed by glyoxylate/hydroxypyruvate reductase: G8E03_01490.
D-Glycerate => 2-Phospho-D-glycerate. D-Glycerate + ATP <=> 2-Phospho-D-glycerate + ADP (R08572, EC 2.7.1.165). Catalysed by glycerate 2-kinase: G8E03_14235.
2-Phospho-D-glycerate <=> 3-Phospho-D-glycerate (R01518, EC 5.4.2.12). Catalysed by 2,3-bisphosphoglycerate-independent phosphoglycerate mutase: G8E03_13090.

## Modules complete in this genome
Serine biosynthesis, glycerate-3P => serine (M00020)
Ectoine biosynthesis, aspartate => ectoine (M00033)
Betaine biosynthesis, choline => betaine (M00555)
Glycine cleavage system (M00621)
